Organism: Amnimonas aquatica. Proteins placed by automatic annotation (unreviewed entries).

Member: phosphoenolpyruvate carboxykinase (GTP) (EC 4.1.1.32). Genes: pckG (C5O18_04660, A0A2P6AT26)
  oxaloacetate + GTP = phosphoenolpyruvate + GDP + CO2 [RHEA:10388]
Member: pyruvate, water dikinase (EC 2.7.9.2). Genes: C5O18_06205 (A0A2P6ASB1)
  pyruvate + ATP + H2O = phosphoenolpyruvate + AMP + phosphate + 2 H(+) [RHEA:11364]
Member: triose-phosphate isomerase (EC 5.3.1.1). Genes: tpiA (C5O18_00185, A0A2P6AVE5)
  D-glyceraldehyde 3-phosphate = dihydroxyacetone phosphate [RHEA:18585]

Pathway: gluconeogenesis (carbohydrate biosynthesis) in Amnimonas aquatica.
